Pathway: Galactose metabolism - Ligilactobacillus animalis
KEGG pathway lani00052
Organism: Ligilactobacillus animalis (Prokaryotes > Bacteria > Bacilli > Ligilactobacillus)
Projected from a reference pathway through KEGG orthologs, so not all of it need apply to this organism.
Only part of this genome's gene assignments is listed here.
Class: Metabolism > Carbohydrate metabolism

## Galactose degradation, Leloir pathway, galactose => alpha-D-glucose-1P (module M00632, complete in this genome)
Step 1: D-Galactose => alpha-D-Galactose. Reaction R10619.
Step 2: alpha-D-Galactose => alpha-D-Galactose 1-phosphate. ATP + alpha-D-Galactose <=> ADP + alpha-D-Galactose 1-phosphate (R01092, EC 2.7.1.6). Catalysed by galactokinase: FAX13_03145.
Step 3: alpha-D-Galactose 1-phosphate + UDP-glucose <=> UDP-alpha-D-galactose + D-Glucose 1-phosphate. UDP-glucose + alpha-D-Galactose 1-phosphate <=> D-Glucose 1-phosphate + UDP-alpha-D-galactose (R00955, EC 2.7.7.12). Catalysed by UDPglucose--hexose-1-phosphate uridylyltransferase: galT (FAX13_03150).
Step 4: UDP-alpha-D-galactose <=> UDP-glucose. UDP-glucose <=> UDP-alpha-D-galactose (R00291, EC 5.1.3.2). Catalysed by UDP-glucose 4-epimerase: galE (FAX13_08955).

## Further reactions
UDP-alpha-D-galactose <=> UDP-alpha-D-galactofuranose (R00505, EC 5.4.99.9). Catalysed by UDP-galactopyranose mutase: glf (FAX13_00740).
D-Tagatose 6-phosphate <=> D-Tagatose 1,6-bisphosphate. D-Tagatose 6-phosphate + ATP <=> D-Tagatose 1,6-bisphosphate + ADP (R03236, EC 2.7.1.11). Catalysed by 6-phosphofructokinase 1: pfkA (FAX13_05440).
D-Tagatose 1,6-bisphosphate <=> Glycerone phosphate + D-Glyceraldehyde 3-phosphate (R01069, EC 4.1.2.40). Catalysed by tagatose 1,6-diphosphate aldolase: lacD (FAX13_01550).
D-Tagatose 6-phosphate <=> D-Tagatose 1,6-bisphosphate. CTP + D-Tagatose 6-phosphate <=> CDP + D-Tagatose 1,6-bisphosphate (R03237, EC 2.7.1.11). Catalysed by 6-phosphofructokinase 1: pfkA.
D-Tagatose 6-phosphate <=> D-Tagatose 1,6-bisphosphate. UTP + D-Tagatose 6-phosphate <=> UDP + D-Tagatose 1,6-bisphosphate (R03238, EC 2.7.1.11). Catalysed by 6-phosphofructokinase 1: pfkA.
D-Tagatose 6-phosphate <=> D-Tagatose 1,6-bisphosphate. ITP + D-Tagatose 6-phosphate <=> IDP + D-Tagatose 1,6-bisphosphate (R03239, EC 2.7.1.11). Catalysed by 6-phosphofructokinase 1: pfkA.
Galactitol => Galactitol 1-phosphate. Galactitol + Protein N(pi)-phospho-L-histidine <=> Galactitol 1-phosphate + Protein histidine (R05570, EC 2.7.1.200). Catalysed by galactitol PTS system EIIA component: FAX13_09305; galactitol PTS system EIIC component: FAX13_09295.
D-Galactose <=> D-Tagatose (R13545, EC 5.3.1.4). Catalysed by L-arabinose isomerase: araA (FAX13_09135).
Lactose => Lactose 6'-phosphate. Protein N(pi)-phospho-L-histidine + Lactose <=> Protein histidine + Lactose 6'-phosphate (R04393, EC 2.7.1.207). Catalysed by lactose PTS system EIICB component: FAX13_09525.
Lactose 6'-phosphate => D-Galactose 6-phosphate. Lactose 6'-phosphate + H2O <=> beta-D-Glucose + D-Galactose 6-phosphate (R03256, EC 3.2.1.85). Catalysed by 6-phospho-beta-galactosidase: lacG (FAX13_09530).
Galactan => D-Galactose. Galactan + H2O <=> D-Galactose + Galactan (R01105, EC 3.2.1.23). Catalysed by beta-galactosidase: FAX13_01565.
alpha-D-Galactosyl-(1->3)-1D-myo-inositol <=> D-Galactose + myo-Inositol. alpha-D-Galactosyl-(1->3)-1D-myo-inositol + H2O <=> myo-Inositol + D-Galactose (R01194, EC 3.2.1.22). Catalysed by alpha-galactosidase: FAX13_03155.
Raffinose => Sucrose. Raffinose + H2O <=> D-Galactose + Sucrose (R01103, EC 3.2.1.22). Catalysed by alpha-galactosidase: FAX13_03155.
Sucrose => D-Glucose + D-Fructose. Sucrose + H2O <=> D-Fructose + D-Glucose (R00801, EC 3.2.1.20, 3.2.1.26). Catalysed by alpha-glucosidase: FAX13_10000; beta-fructofuranosidase: FAX13_09655, FAX13_10015.
Raffinose => Melibiose. Raffinose + H2O <=> Melibiose + D-Fructose (R02410, EC 3.2.1.26). Catalysed by beta-fructofuranosidase: FAX13_09655, FAX13_10015.
Melibiose => D-Galactose + D-Glucose. Melibiose + H2O <=> D-Galactose + D-Glucose (R01101, EC 3.2.1.22). Catalysed by alpha-galactosidase: FAX13_03155.
Stachyose => D-Galactose + Raffinose. Stachyose + H2O <=> Raffinose + D-Galactose (R03634, EC 3.2.1.22). Catalysed by alpha-galactosidase: FAX13_03155.
Stachyose => D-Gal alpha 1->6D-Gal alpha 1->6D-Glucose. Stachyose + H2O <=> D-Gal alpha 1->6D-Gal alpha 1->6D-Glucose + D-Fructose (R03635, EC 3.2.1.26). Catalysed by beta-fructofuranosidase: FAX13_09655, FAX13_10015.
D-Gal alpha 1->6D-Gal alpha 1->6D-Glucose => Melibiose + D-Galactose. D-Gal alpha 1->6D-Gal alpha 1->6D-Glucose + H2O <=> D-Galactose + Melibiose (R05549, EC 3.2.1.22). Catalysed by alpha-galactosidase: FAX13_03155.
D-Glucose 1-phosphate <=> UDP-glucose. UTP + D-Glucose 1-phosphate <=> Diphosphate + UDP-glucose (R00289, EC 2.7.7.9). Catalysed by UTP--glucose-1-phosphate uridylyltransferase: galU (FAX13_02340).
3-beta-D-Galactosyl-sn-glycerol <=> Glycerol + D-Galactose. 3-beta-D-Galactosyl-sn-glycerol + H2O <=> D-Galactose + Glycerol (R01104, EC 3.2.1.22). Catalysed by alpha-galactosidase: FAX13_03155.
Epimelibiose <=> D-Mannose + D-Galactose. Epimelibiose + H2O <=> D-Mannose + D-Galactose (R01329, EC 3.2.1.22). Catalysed by alpha-galactosidase: FAX13_03155.
Melibiitol <=> D-Sorbitol + D-Galactose. Melibiitol + H2O <=> D-Sorbitol + D-Galactose (R02926, EC 3.2.1.22). Catalysed by alpha-galactosidase: FAX13_03155.
D-Galactosamine 6-phosphate => D-Tagatose 6-phosphate. D-Galactosamine 6-phosphate + H2O <=> D-Tagatose 6-phosphate + Ammonia (R08365, EC 3.5.99.-). Catalysed by D-galactosamine 6-phosphate deaminase/isomerase: FAX13_01590.

## Modules complete in this genome
Galactose degradation, Leloir pathway, galactose => alpha-D-glucose-1P (M00632)
UDP-Gal biosynthesis, Gal => UDP-Gal (M00554)
UDP-Galf biosynthesis, UDP-Glc => UDP-Galf (M01004)
